# Mismatch repair - Tribolium castaneum (red flour beetle)
KEGG pathway tca03430
Organism: Tribolium castaneum (red flour beetle) (Eukaryotes > Animals > Insects > Coleoptera)
Derived from the reference map by orthology, which does not show that the pathway is active here.
Class: Genetic Information Processing > Replication and repair

[Genes]
- mtSSB (663906): single-stranded DNA-binding protein, mitochondrial [K03111]
- Pms2 (663806): mismatch repair endonuclease PMS2 [K10858]
- Mlh1 (661655): DNA mismatch repair protein Mlh1 [K08734]
- Msh6 (660174): probable DNA mismatch repair protein Msh6 [K08737]
- spel1 (655722): DNA mismatch repair protein Msh2 [K08735]
- 103313509: DNA mismatch repair protein MLH3 [K08739]
- Gnf1 (656183): replication factor C subunit 1 [K10754]
- RfC4 (656317): replication factor C subunit 2 [K10755]
- 663583: replication factor C subunit 4 [K10755]
- RfC38 (655220): replication factor C subunit 3 [K10756]
- Septin4 (103314078): replication factor C subunit 5 [K10756]
- PCNA (664086): proliferating cell nuclear antigen [K04802]
- tos (655818): exonuclease 1 [K10746; EC 3.1.-.-]
- RpA-70 (658625): replication protein A 70 kDa DNA-binding subunit [K07466]
- Rpa2 (658683): replication protein A2 [K10739]
- 657575: replication protein A 32 kDa subunit [K10739]
- 656876: replication protein A 14 kDa subunit A [K10740]
- PolD1 (655638): DNA polymerase delta catalytic subunit [K02327; EC 2.7.7.7]
- PolD2 (661566): DNA polymerase delta subunit 2 [K02328]
- PolD3 (656813): nucleolin [K03504]
- DNAlig1 (658633): DNA ligase [K10747; EC 6.5.1.1, 6.5.1.6, 6.5.1.7]
